AGORA2 Parabacteroides merdae ERR2230111: Unassigned
Organism: Parabacteroides merdae ERR2230111
4 reactions and 6 genes.
Reactions are grouped by the subsystem they have in other AGORA2 strains.

1. Oxaloacetate Decarboxylase, EC 1.1.1.38, 1.1.1.40, 4.1.1.-, 4.1.1.3
   H+ + Oxaloacetate => CO2 + Pyruvate  (cytoplasm)
   Genes: ERR2230111.contigs.RAST.CDS.3317 or ERR2230111.contigs.RAST.CDS.3316 or ERR2230111.contigs.RAST.CDS.2858 or ERR2230111.contigs.RAST.CDS.3315

2. ATP:(R)-Glycerate 3-Phosphotransferase Ec:2.7.1.31
   ATP + D-glycerate => 3-Phospho-D-glycerate + ADP + H+  (cytoplasm)
   Genes: ERR2230111.contigs.RAST.CDS.2797

3. Isocitrate:NADP+ Oxidoreductase (Decarboxylating) Ec:1.1.1.42
   Isocitrate + NADP+ <=> oxalatosuccinate(3-) + H+ + NADPH  (cytoplasm)
   Genes: ERR2230111.contigs.RAST.CDS.3941

4. Oxalosuccinate:NADP+ Oxidoreductase (Decarboxylating) Ec:1.1.1.42
   oxalatosuccinate(3-) + H+ => 2-Oxoglutarate + CO2  (cytoplasm)
   Genes: ERR2230111.contigs.RAST.CDS.3941

Genes: ERR2230111.contigs.RAST.CDS.3317, ERR2230111.contigs.RAST.CDS.3316, ERR2230111.contigs.RAST.CDS.2858, ERR2230111.contigs.RAST.CDS.3315, ERR2230111.contigs.RAST.CDS.3941, ERR2230111.contigs.RAST.CDS.2797